Pathway: Riboflavin metabolism - Paenibacillus naphthalenovorans
KEGG pathway pnp00740
Organism: Paenibacillus naphthalenovorans (Prokaryotes > Bacteria > Bacilli > Paenibacillus)
Derived from the reference map by orthology, which does not show that the pathway is active here.
Class: Metabolism > Metabolism of cofactors and vitamins

Riboflavin biosynthesis, plants and bacteria, GTP => riboflavin/FMN/FAD (module M00125, complete in this genome):
1. GTP => 2,5-Diamino-6-(5-phospho-D-ribosylamino)pyrimidin-4(3H)-one. GTP + 4 H2O <=> Formate + 2,5-Diamino-6-(5-phospho-D-ribosylamino)pyrimidin-4(3H)-one + 2 Orthophosphate (R00425, EC 3.5.4.25). Catalysed by 3,4-dihydroxy 2-butanone 4-phosphate synthase / GTP cyclohydrolase II: IJ22_23670.
2. 2,5-Diamino-6-(5-phospho-D-ribosylamino)pyrimidin-4(3H)-one => 5-Amino-6-(5'-phosphoribosylamino)uracil. 2,5-Diamino-6-(5-phospho-D-ribosylamino)pyrimidin-4(3H)-one + H2O <=> 5-Amino-6-(5'-phosphoribosylamino)uracil + Ammonia (R03459, EC 3.5.4.26). Catalysed by diaminohydroxyphosphoribosylaminopyrimidine deaminase / 5-amino-6-(5-phosphoribosylamino)uracil reductase: IJ22_23690.
3. 5-Amino-6-(5'-phosphoribosylamino)uracil => 5-Amino-6-(5'-phospho-D-ribitylamino)uracil. 5-Amino-6-(5'-phospho-D-ribitylamino)uracil + NADP+ <=> 5-Amino-6-(5'-phosphoribosylamino)uracil + NADPH + H+ (R03458, EC 1.1.1.193). Catalysed by diaminohydroxyphosphoribosylaminopyrimidine deaminase / 5-amino-6-(5-phosphoribosylamino)uracil reductase: IJ22_23690.
4. 5-Amino-6-(5'-phospho-D-ribitylamino)uracil => 5-Amino-6-(1-D-ribitylamino)uracil. 5-Amino-6-(5'-phospho-D-ribitylamino)uracil + H2O <=> 5-Amino-6-(1-D-ribitylamino)uracil + Orthophosphate (R07280, EC 3.1.3.104). Catalysed by 5-amino-6-(5-phospho-D-ribitylamino)uracil phosphatase: IJ22_02920.
5. New starting compound: D-Ribulose 5-phosphate => L-3,4-Dihydroxybutan-2-one 4-phosphate. D-Ribulose 5-phosphate <=> L-3,4-Dihydroxybutan-2-one 4-phosphate + Formate (R07281, EC 4.1.99.12). Catalysed by 3,4-dihydroxy 2-butanone 4-phosphate synthase / GTP cyclohydrolase II: IJ22_23670.
6. 5-Amino-6-(1-D-ribitylamino)uracil + L-3,4-Dihydroxybutan-2-one 4-phosphate => 6,7-Dimethyl-8-(D-ribityl)lumazine. 5-Amino-6-(1-D-ribitylamino)uracil + L-3,4-Dihydroxybutan-2-one 4-phosphate <=> 6,7-Dimethyl-8-(D-ribityl)lumazine + 2 H2O + Orthophosphate (R04457, EC 2.5.1.78). Catalysed by 6,7-dimethyl-8-ribityllumazine synthase: IJ22_23660.
7. 6,7-Dimethyl-8-(D-ribityl)lumazine => Riboflavin. 2 6,7-Dimethyl-8-(D-ribityl)lumazine <=> Riboflavin + 5-Amino-6-(1-D-ribitylamino)uracil (R00066, EC 2.5.1.9). Catalysed by riboflavin synthase: IJ22_23680.
8. Riboflavin => FMN. ATP + Riboflavin <=> ADP + FMN (R00549, EC 2.7.1.26). Catalysed by riboflavin kinase / FMN adenylyltransferase: IJ22_13070.
9. FMN => FAD. ATP + FMN <=> Diphosphate + FAD (R00161, EC 2.7.7.2). Catalysed by riboflavin kinase / FMN adenylyltransferase: IJ22_13070.

Further reactions:
* Reduced FMN => Dimethylbenzimidazole. Reduced FMN + Oxygen <=> Dimethylbenzimidazole + D-Erythrose 4-phosphate + H2O (R09083, EC 1.13.11.79). Catalysed by 5,6-dimethylbenzimidazole synthase: IJ22_10920.
* Dimethylallyl phosphate + Reduced FMN => Prenylated FMNH2. Dimethylallyl phosphate + Reduced FMN <=> Prenylated FMNH2 + Orthophosphate (R11225, EC 2.5.1.129). Catalysed by flavin prenyltransferase: IJ22_23020.
* FMN => Reduced FMN. Reduced FMN + NADP+ <=> FMN + NADPH + H+ (R05706, EC 1.5.1.38). Catalysed by FMN reductase: IJ22_24690; FMN reductase (NADPH): IJ22_29990, IJ22_32550.
* FAD => FADH2. FAD + NADPH + H+ <=> FADH2 + NADP+ (R09520, EC 1.5.1.45). Catalysed by FAD reductase [NAD(P)H]: IJ22_33750.
* FAD => FADH2. FADH2 + NAD+ <=> FAD + NADH + H+ (R09748, EC 1.5.1.45). Catalysed by FAD reductase [NAD(P)H]: IJ22_33750.
* Dimethylallyl diphosphate => Dimethylallyl phosphate. Dimethylallyl diphosphate + H2O <=> Dimethylallyl phosphate + Orthophosphate (R12896, EC 3.6.1.-). Catalysed by ADP-ribose diphosphatase: IJ22_23920.
* Prenol => Dimethylallyl phosphate. Prenol + ATP <=> Dimethylallyl phosphate + ADP (R12897, EC 2.7.1.-). Catalysed by hydroxyethylthiazole kinase: IJ22_43650.

Modules complete in this genome:
* Riboflavin biosynthesis, plants and bacteria, GTP => riboflavin/FMN/FAD (M00125)
